Lipoprotein biosynthesis (N-acyl transfer) in Pseudomonas mangrovi

Class: Protein modification. Proteins placed by automatic annotation (unreviewed entries).

Member: apolipoprotein N-acyltransferase (EC 2.3.1.269). Genes: lnt (DBO85_12000, A0A2T5P8L5)
  N-terminal S-1,2-diacyl-sn-glyceryl-L-cysteinyl-[lipoprotein] + a glycerophospholipid = N-acyl-S-1,2-diacyl-sn-glyceryl-L-cysteinyl-[lipoprotein] + a 2-acyl-sn-glycero-3-phospholipid + H(+) [RHEA:48228]
